Pathway: MicroRNAs in cancer - Panthera tigris altaica (Amur tiger)
KEGG pathway ptg05206
Organism: Panthera tigris altaica (Amur tiger) (Eukaryotes > Animals > Mammals > Carnivora)
Genes are placed on KEGG's reference pathway by orthology. The organism may not use every step.
Class: Human Diseases > Cancer: overview

Genes
* WNT3A (102950040): Wnt family member 3A [K00312]
* WNT3 (102962551): Wnt family member 3 [K00312]
* HMOX1 (102948800): heme oxygenase 1 [K00510; EC 1.14.14.18]
* DNMT1 (102961483): DNA methyltransferase 1 [K00558; EC 2.1.1.37]
* PIK3CD (102953082): phosphatidylinositol-4,5-bisphosphate 3-kinase catalytic subunit delta [K00922; EC 2.7.1.153]
* PIK3CA (102965070): phosphatidylinositol-4,5-bisphosphate 3-kinase catalytic subunit alpha [K00922; EC 2.7.1.153]
* PIK3CB (102972487): phosphatidylinositol-4,5-bisphosphate 3-kinase catalytic subunit beta [K00922; EC 2.7.1.153]
* PTEN (102972446): phosphatase and tensin homolog [K01110; EC 3.1.3.16, 3.1.3.48, 3.1.3.67]
* PLCG1 (102952137): phospholipase C gamma 1 [K01116; EC 3.1.4.11]
* PLAU (102957275): plasminogen activator, urokinase [K01348; EC 3.4.21.73]
* MMP9 (102959269): matrix metallopeptidase 9 [K01403; EC 3.4.24.35]
* GLS (102967942): glutaminase [K01425; EC 3.5.1.2]
* GLS2 (102968848): glutaminase 2 [K01425; EC 3.5.1.2]
* APC (102948725): APC, WNT signaling pathway regulator [K02085]
* CDK6 (102967948): cyclin dependent kinase 6 [K02091; EC 2.7.11.22]
* BCL2 (102953487): BCL2, apoptosis regulator [K02161]
* BCL2L2 (102971389): BCL2 like 2 [K02163]
* CASP3 (102954729): caspase 3 [K02187; EC 3.4.22.56]
* FZD3 (102961371): frizzled class receptor 3 [K02329]
* MCL1 (102965985): BCL2 family apoptosis regulator [K02539]
* NFKB1 (102964232): nuclear factor kappa B subunit 1 [K02580]
* PIK3R3 (102949853): phosphoinositide-3-kinase regulatory subunit 3 [K02649]
* PIK3R1 (102952993): phosphoinositide-3-kinase regulatory subunit 1 [K02649]
* PIK3R2 (102967709): phosphoinositide-3-kinase regulatory subunit 2 [K02649]
* PRKCA (102968590): protein kinase C alpha [K02677; EC 2.7.11.13]
* HRAS (102952119): HRas proto-oncogene, GTPase [K02833]
* SOS1 (102949403): SOS Ras/Rac guanine nucleotide exchange factor 1 [K03099]
* SOS2 (102950748): SOS Ras/Rho guanine nucleotide exchange factor 2 [K03099]
* EGFR (102967370): epidermal growth factor receptor [K04361; EC 2.7.10.1]
* PDGFRA (102955481): platelet derived growth factor receptor alpha [K04363; EC 2.7.10.1]
* GRB2 (102970459): growth factor receptor bound protein 2 [K04364]
* RAF1 (102955852): Raf-1 proto-oncogene, serine/threonine kinase [K04366; EC 2.7.11.1]
* MAP2K1 (102969757): mitogen-activated protein kinase kinase 1 [K04368; EC 2.7.12.2]
* MAP2K2 (102956808): mitogen-activated protein kinase kinase 2 [K04369; EC 2.7.12.2]
* MAPK3 (102960964): mitogen-activated protein kinase 3 [K04371; EC 2.7.11.24]
* MAPK1 (102964841): mitogen-activated protein kinase 1 [K04371; EC 2.7.11.24]
* MYC (102954147): v-myc avian myelocytomatosis viral oncogene homolog [K04377]
* STMN1 (102955417): stathmin 1 [K04381]
* CRK (102956621): CRK proto-oncogene, adaptor protein [K04438]
* CRKL (102957241): CRK like proto-oncogene, adaptor protein [K04438]
* RPS6KA5 (102952316): ribosomal protein S6 kinase A5 [K04445; EC 2.7.11.1]
* TP53 (102962571): tumor protein p53 [K04451]
* MAPK7 (102964803): mitogen-activated protein kinase 7 [K04464; EC 2.7.11.24]
* EP300 (102953207): E1A binding protein p300 [K04498; EC 2.3.1.48]
* CREBBP (102968704): CREB binding protein [K04498; EC 2.3.1.48]
* CCND1 (102959906): cyclin D1 [K04503]
* RHOA (102952555): ras homolog family member A [K04513]
* ROCK1 (102963520): Rho associated coiled-coil containing protein kinase 1 [K04514; EC 2.7.11.39]
* BMPR2 (102972964): bone morphogenetic protein receptor type 2 [K04671; EC 2.7.11.30]
* STAT3 (102957987): signal transducer and activator of transcription 3 [K04692]
* PIM1 (102961019): Pim-1 proto-oncogene, serine/threonine kinase [K04702; EC 2.7.11.1]
* ATM (102958898): ATM serine/threonine kinase [K04728; EC 2.7.11.1]
* ERBB2 (102961961): erb-b2 receptor tyrosine kinase 2 [K05083; EC 2.7.10.1]
* ERBB3 (102948909): erb-b2 receptor tyrosine kinase 3 [K05084; EC 2.7.10.1]
* PDGFRB (102954207): platelet derived growth factor receptor beta [K05089; EC 2.7.10.1]
* MET (102953616): MET proto-oncogene, receptor tyrosine kinase [K05099; EC 2.7.10.1]
* VEGFA (102954556): vascular endothelial growth factor A [K05448]
* EFNA5 (102956614): ephrin A5 [K05462]
* EFNA1 (102971902): ephrin A1 [K05462]
* ABCB1 (102971562): ATP binding cassette subfamily B member 1 [K05658; EC 7.6.2.2]
* ABCC1 (102968778): ATP binding cassette subfamily C member 1 [K05665; EC 7.6.2.3]
* PAK4 (102950254): p21 (RAC1) activated kinase 4 [K05734; EC 2.7.11.1]
* RDX (102956919): radixin [K05762]
* PLCG2 (102963653): phospholipase C gamma 2 [K05859; EC 3.1.4.11]
* CDC25B (102962278): cell division cycle 25B [K05866; EC 3.1.3.48]
* CDC25C (102968740): cell division cycle 25C [K05867; EC 3.1.3.48]
* HDAC2 (102952507): histone deacetylase 2 [K06067; EC 3.5.1.98]
* HDAC1 (102968123): histone deacetylase 1 [K06067; EC 3.5.1.98]
* TNN (102957683): tenascin N [K06252]
* TNC (102961256): tenascin C [K06252]
* TNR (102970818): tenascin R [K06252]
* 102971740: tenascin-X-like [K06252]
* CD44 (102957786): CD44 molecule (Indian blood group) [K06256]
* SHC1 (102949026): SHC adaptor protein 1 [K06279]
* ITGA5 (102959936): integrin subunit alpha 5 [K06484]
* ITGB3 (102963673): integrin subunit beta 3 [K06493]
* ABL1 (102949569): ABL proto-oncogene 1, non-receptor tyrosine kinase [K06619; EC 2.7.10.2]
* E2F3 (102948948): E2F transcription factor 3 [K06620]
* CDKN1B (102965656): cyclin dependent kinase inhibitor 1B [K06624]
* CDKN1A (102964051): cyclin dependent kinase inhibitor 1A [K06625]
* CCNE2 (102955833): cyclin E2 [K06626]
* CCNE1 (102966425): cyclin E1 [K06626]
* MDM2 (102965880): MDM2 proto-oncogene [K06643; EC 2.3.2.27]
* CDC25A (102957057): cell division cycle 25A [K06645; EC 3.1.3.48]
* MTOR (102967196): mechanistic target of rapamycin [K07203; EC 2.7.11.1]
* RPTOR (102958566): regulatory associated protein of MTOR complex 1 [K07204]
* IKBKB (102963734): inhibitor of nuclear factor kappa B kinase subunit beta [K07209; EC 2.7.11.10]
* 102950579: cytochrome P450 1B1 [K07410; EC 1.14.14.1]
* 102967619: 1,25-dihydroxyvitamin D(3) 24-hydroxylase, mitochondrial [K07436; EC 1.14.15.16]
* VIM (102964431): vimentin [K07606]
* KRAS (102957350): KRAS proto-oncogene, GTPase [K07827]
* NRAS (102952980): neuroblastoma RAS viral oncogene homolog [K07828]
* MMP16 (102972474): matrix metallopeptidase 16 [K07996; EC 3.4.24.-]
* EZR (102949476): ezrin [K08007]
* DDIT4 (102952604): DNA damage inducible transcript 4 [K08270]
* ST14 (102953519): suppression of tumorigenicity 14 [K08670; EC 3.4.21.109]
* HOXD10 (102952585): homeobox D10 [K09295]
* ZEB1 (102972226): zinc finger E-box binding homeobox 1 [K09299]
* E2F2 (102952251): E2F transcription factor 2 [K09389]
* RASSF1 (102966666): Ras association domain-containing protein 1 [K09850]
* MDM4 (102966847): MDM4, p53 regulator [K10127]
* SERPINB5 (102951552): serpin family B member 5 [K10139]
* CCNG1 (102968536): cyclin G1 [K10145]
* TP63 (102950776): tumor protein p63 [K10149]
* CCND2 (102970259): cyclin D2 [K10151]
* UBE2I (102965290): ubiquitin conjugating enzyme E2 I [K10577]
* BRCA1 (102966376): BRCA1, DNA repair associated [K10605; EC 2.3.2.27]
* HDAC5 (102960966): histone deacetylase 5 [K11406; EC 3.5.1.98]
* HDAC4 (102963015): histone deacetylase 4 [K11406; EC 3.5.1.98]
* SIRT1 (102963908): sirtuin 1 [K11411; EC 2.3.1.286]
* EZH2 (102956220): enhancer of zeste 2 polycomb repressive complex 2 subunit [K11430; EC 2.1.1.356]
* BMI1 (102973015): BMI1 proto-oncogene, polycomb ring finger [K11459]
* DICER1 (102963060): dicer 1, ribonuclease III [K11592; EC 3.1.26.-]
* PTGS2 (102948685): prostaglandin-endoperoxide synthase 2 [K11987; EC 1.14.99.1]
* TRIM71 (102972561): tripartite motif containing 71 [K12035; EC 2.3.2.27]
* HNRNPK (102950296): heterogeneous nuclear ribonucleoprotein K [K12886]
* TGFB2 (102951894): transforming growth factor beta 2 [K13376]
* SLC7A1 (102963231): solute carrier family 7 (cationic amino acid transporter), member 1 [K13863]
* BAK1 (102970767): BCL2 antagonist/killer 1 [K14021]
* SLC45A3 (102972002): solute carrier family 45, member 3 [K15379]
* IRS1 (102965599): insulin receptor substrate 1 [K16172]
* BCL2L11 (102956471): BCL2 like 11 [K16341]
* THBS1 (102969748): thrombospondin 1 [K16857]
* PDCD4 (102966757): programmed cell death protein 4 [K16865]
* TIMP3 (102950252): TIMP metallopeptidase inhibitor 3 [K16866]
* SPRY2 (102950451): protein sprouty homolog 2 [K17383]
* PDGFB (102971867): platelet derived growth factor subunit B [K17386]
* KIF23 (102953110): kinesin family member 23 [K17387]
* 102948933: sororin-like [K17390]
* CDCA5 (102955738): cell division cycle associated 5 [K17390]
* IGF2BP1 (102967697): insulin-like growth factor 2 mRNA-binding protein 1 [K17391]
* DNMT3A (102951977): DNA methyltransferase 3 alpha [K17398; EC 2.1.1.37]
* ZFPM2 (102967368): zinc finger protein, FOG family member 2 [K17442]
* SHC4 (102955115): SHC adaptor protein 4 [K17449]
* E2F1 (102963506): E2F transcription factor 1 [K17454]
* BMF (102971785): Bcl-2-modifying factor [K17460]
* RECK (102956728): reversion-inducing-cysteine-rich protein with kazal motifs [K17461]
* PRKCE (102956451): protein kinase C epsilon [K18050; EC 2.7.11.13]
* PRKCB (102952814): protein kinase C beta [K19662; EC 2.7.11.13]
* PRKCG (102956490): protein kinase C gamma [K19663; EC 2.7.11.13]
* NOTCH2 (102961729): notch 2 [K20994]
* NOTCH3 (102953716): notch 3 [K20995]
* NOTCH4 (102970846): notch 4 [K20996]
* FSCN1 (102970695): fascin actin-bundling protein 1 [K23551]
* ZEB2 (102956778): zinc finger E-box binding homeobox 2 [K23560]
* FOXP1 (102970383): forkhead box P1 [K23582]
